thiamine salvage III

Organism: Ricinus communis
Source: CastorbeanCyc enzyme list, placed on PMN pathways by enzyme name (computationally predicted pathway/genome database)

Identifier: PWY-6898
Synonyms: thiamin salvage III
Pathway class: Thiamine Diphosphate Salvage
Evidence in the reference record: computational

Steps:
1. thiamine + ATP => H+ + thiamine diphosphate + AMP (EC 2.7.6.2; THIAMIN-PYROPHOSPHOKINASE-RXN)
   enzyme: thiamine pyrophosphokinase, encoded by 29986.T000002, 29848.T000247

Genes (2): 29986.T000002, 29848.T000247
